# beta-Lactam resistance - Morganella morganii
KEGG pathway mmk01501
Organism: Morganella morganii (Prokaryotes > Bacteria > Enterobacteria > Morganella)
Projected from a reference pathway through KEGG orthologs, so not all of it need apply to this organism.
Class: Human Diseases > Drug resistance: antimicrobial

[Interactions and regulation (reference wiring, genes placed by orthology)]
- UDPMurNAc(oyl-L-Ala-D-gamma-Glu-L-Lys-D-Ala-D-Ala) inhibits MU9_3300 [ampR].
- MU9_1552 [ompF]/MU9_3506 [ompF] activates beta-Lactam antibiotics.
- beta-Lactam antibiotics inhibits MU9_426 [mrcA], MU9_1340 [mrdA], MU9_3064 [ftsI] and the complex of MU9_3225 [acrB] + MU9_3224 [acrA] + MU9_875 [tolC].
- beta-Lactam antibiotics indirectly activates MU9_3246 [ampG] and MU9_2307 [oppA] group (MU9_2307 [oppA], MU9_2308 [oppA], MU9_2364 [oppA], MU9_2306 [oppB], MU9_2305 [oppC], MU9_2304 [oppD], MU9_2303 [oppF]).
- MU9_2307 [oppA] group indirectly activates MU9_777 [nagZ]/MU9_2717 [nagZ].
- MU9_3246 [ampG] indirectly activates MU9_777 [nagZ]/MU9_2717 [nagZ].
- MU9_777 [nagZ]/MU9_2717 [nagZ] indirectly inhibits MU9_3300 [ampR].
- MU9_3299 [blaDHA] inhibits beta-Lactam antibiotics.

[Genes]
- MU9_1552: Outer membrane protein C precursor [K09476]
- MU9_3506: Outer membrane protein C precursor [K09476]
- MU9_3246: AmpG permease [K08218]
- MU9_777: Beta-hexosaminidase [K01207; EC 3.2.1.52]
- MU9_2717: Beta N-acetyl-glucosaminidase [K01207; EC 3.2.1.52]
- MU9_3300: Glycine cleavage system transcriptional activator [K17850]
- MU9_2307: Oligopeptide ABC transporter, periplasmic oligopeptide-binding protein OppA [K15580]
- MU9_2308: Oligopeptide ABC transporter, periplasmic oligopeptide-binding protein OppA [K15580]
- MU9_2364: Periplasmic Murein Peptide-Binding Protein MppA [K15580]
- MU9_2306: Oligopeptide transport system permease protein OppB [K15581]
- MU9_2305: Oligopeptide transport system permease protein OppC [K15582]
- MU9_2304: Oligopeptide transport ATP-binding protein OppD [K15583]
- MU9_2303: Oligopeptide transport ATP-binding protein OppF [K10823]
- MU9_755: Protein with similarity to RtcB [K18148]
- MU9_1961: Transcriptional regulator, TetR family [K18130]
- MU9_3224: RND efflux system, membrane fusion protein CmeA [K03585]
- MU9_3225: RND efflux system, inner membrane transporter CmeB [K18138]
- MU9_875: Type I secretion outer membrane protein, TolC precursor [K12340]
- MU9_426: Multimodular transpeptidase-transglycosylase [K05366; EC 2.4.99.28, 3.4.16.4]
- MU9_1340: Penicillin-binding protein 2 (PBP-2) [K05515; EC 3.4.16.4]
- MU9_3064: Cell division protein FtsI [K03587; EC 3.4.16.4]
- MU9_3299: Beta-lactamase [K19100; EC 3.5.2.6]
